# Cell cycle organisation > cytokinesis > phragmoplast disassembly > NACK-PQR signalling pathway > MAP-kinase (NRK/MPK)

Organism: Tripterygium wilfordii
Source: MapMan bin assignment (PLAZA 5.0)

Genes assigned to this bin (9):
- TWI31G1485
- TWI15G0095
- TWI23G0658
- TWI38G2352
- TWI79G0592
- TWI59G1073
- TWI63G0357
- TWI14G0075
- TWI79G1779

Identifier: 13.4.4.1.4
Parent bin: Cell cycle organisation > cytokinesis > phragmoplast disassembly > NACK-PQR signalling pathway
